MapMan bin: Protein homeostasis > ubiquitin-proteasome system > ubiquitin-fold protein deconjugation > ubiquitin deconjugation > UBP deubiquitinase activities > deubiquitinase (UBP12-13)
Species: Durio zibethinus
Database: MapMan bin assignment (PLAZA 5.0)
Identifier: 19.2.3.1.1.5
Parent bin: Protein homeostasis > ubiquitin-proteasome system > ubiquitin-fold protein deconjugation > ubiquitin deconjugation > UBP deubiquitinase activities

Genes assigned to this bin (7):
- Duzib168G0467
- Duzib128G0690
- Duzib114G0612
- Duzib093G1862
- Duzib106G1196
- Duzib170G0279
- Duzib150G0607
